Receptor: si:dkey-27p18.2
Organism: Danio rerio

Ligands in cell-cell communication lists:
npy (Pro-neuropeptide Y): listed by CellChatDB; NPY signalling; secreted signaling; KEGG: mmu04080
pyya (Peptide YY-A): listed by CellChatDB; NPY signalling; secreted signaling; KEGG: mmu04080
pyyb: listed by CellChatDB; NPY signalling; secreted signaling; KEGG: mmu04080